Pinene, camphor and geraniol degradation - Streptococcus parauberis
KEGG pathway stk00907
Organism: Streptococcus parauberis (Prokaryotes > Bacteria > Bacilli > Streptococcus)
Projected from a reference pathway through KEGG orthologs, so not all of it need apply to this organism.
Class: Metabolism > Metabolism of terpenoids and polyketides

Reactions
- 7-Methyl-3-oxo-6-octenoyl-CoA => 5-Methylhex-4-enoyl-CoA. 7-Methyl-3-oxo-6-octenoyl-CoA + CoA <=> 5-Methylhex-4-enoyl-CoA + Acetyl-CoA (R08091, EC 2.3.1.16). Catalysed by acetyl-CoA acyltransferase: fadA (STP_1024).
- 5-Methyl-3-oxo-4-hexenoyl-CoA => 3-Methylcrotonyl-CoA. 5-Methyl-3-oxo-4-hexenoyl-CoA + CoA <=> 3-Methylcrotonyl-CoA + Acetyl-CoA (R08095, EC 2.3.1.16). Catalysed by acetyl-CoA acyltransferase: fadA.
